Vitamin B6 metabolism - Proteus terrae subsp. cibarius
KEGG pathway pcib00750
Organism: Proteus terrae subsp. cibarius (Prokaryotes > Bacteria > Enterobacteria > Proteus)
Projected from a reference pathway through KEGG orthologs, so not all of it need apply to this organism.
Class: Metabolism > Metabolism of cofactors and vitamins

## Pyridoxal phosphate biosynthesis, erythrose-4P => pyridoxal-P (module M00124, complete in this genome)
Step 1: D-Erythrose 4-phosphate <=> 4-Phospho-D-erythronate. D-Erythrose 4-phosphate + NAD+ + H2O <=> 4-Phospho-D-erythronate + NADH + H+ (R01825, EC 1.2.1.72). Catalysed by D-erythrose 4-phosphate dehydrogenase: F9282_03900.
Step 2: 4-Phospho-D-erythronate <=> 2-Oxo-3-hydroxy-4-phosphobutanoate. 4-Phospho-D-erythronate + NAD+ <=> 2-Oxo-3-hydroxy-4-phosphobutanoate + NADH + H+ (R04210, EC 1.1.1.290). Catalysed by erythronate-4-phosphate dehydrogenase: pdxB (F9282_12635).
Step 3: 2-Oxo-3-hydroxy-4-phosphobutanoate <=> O-Phospho-4-hydroxy-L-threonine. O-Phospho-4-hydroxy-L-threonine + 2-Oxoglutarate <=> 2-Oxo-3-hydroxy-4-phosphobutanoate + L-Glutamate (R05085, EC 2.6.1.52). Catalysed by phosphoserine aminotransferase: serC (F9282_05795).
Step 4: O-Phospho-4-hydroxy-L-threonine => 2-Amino-3-oxo-4-phosphonooxybutyrate. O-Phospho-4-hydroxy-L-threonine + NAD+ <=> 2-Amino-3-oxo-4-phosphonooxybutyrate + NADH + H+ (R05681, EC 1.1.1.262). Catalysed by 4-hydroxythreonine-4-phosphate dehydrogenase: pdxA (F9282_15550).
Step 5: 2-Amino-3-oxo-4-phosphonooxybutyrate => 3-Amino-2-oxopropyl phosphate. 2-Amino-3-oxo-4-phosphonooxybutyrate <=> 3-Amino-2-oxopropyl phosphate + CO2 (R07406, EC 1.1.1.262). Catalysed by 4-hydroxythreonine-4-phosphate dehydrogenase: pdxA.
Step 6: 3-Amino-2-oxopropyl phosphate => Pyridoxine phosphate. 3-Amino-2-oxopropyl phosphate + 1-Deoxy-D-xylulose 5-phosphate <=> Pyridoxine phosphate + Orthophosphate + 2 H2O (R05838, EC 2.6.99.2). Catalysed by pyridoxine 5-phosphate synthase: pdxJ (F9282_13195).
Step 7: Pyridoxine phosphate => Pyridoxal phosphate. Pyridoxine phosphate + Oxygen <=> Hydrogen peroxide + Pyridoxal phosphate (R00278, EC 1.4.3.5). Catalysed by pyridoxamine 5'-phosphate oxidase: pdxH (F9282_08610).

## Further reactions
- O-Phospho-4-hydroxy-L-threonine => 4-Hydroxy-L-threonine. O-Phospho-4-hydroxy-L-threonine + H2O <=> 4-Hydroxy-L-threonine + Orthophosphate (R05086, EC 4.2.3.1). Catalysed by threonine synthase: thrC (F9282_02840).
- Pyridoxal => Pyridoxal phosphate. ATP + Pyridoxal <=> ADP + Pyridoxal phosphate (R00174, EC 2.7.1.35). Catalysed by pyridoxine kinase: pdxY (F9282_08620).
- Pyridoxine <=> Pyridoxal. Pyridoxine + Oxygen <=> Pyridoxal + Hydrogen peroxide (R01711, EC 1.4.3.5). Catalysed by pyridoxamine 5'-phosphate oxidase: pdxH.
- Pyridoxine => Pyridoxine phosphate. ATP + Pyridoxine <=> ADP + Pyridoxine phosphate (R01909, EC 2.7.1.35). Catalysed by pyridoxine kinase: pdxY.
- Pyridoxamine phosphate => Pyridoxal phosphate. Pyridoxamine phosphate + H2O + Oxygen <=> Pyridoxal phosphate + Ammonia + Hydrogen peroxide (R00277, EC 1.4.3.5). Catalysed by pyridoxamine 5'-phosphate oxidase: pdxH.
- Pyridoxamine <=> Pyridoxal. Pyridoxamine + H2O + Oxygen <=> Pyridoxal + Ammonia + Hydrogen peroxide (R01710, EC 1.4.3.5). Catalysed by pyridoxamine 5'-phosphate oxidase: pdxH.
- Pyridoxamine => Pyridoxamine phosphate. ATP + Pyridoxamine <=> ADP + Pyridoxamine phosphate (R02493, EC 2.7.1.35). Catalysed by pyridoxine kinase: pdxY.

## Modules complete in this genome
- Pyridoxal phosphate biosynthesis, erythrose-4P => pyridoxal-P (M00124)
